# Styrene degradation - Abiotrophia defectiva
KEGG pathway adc00643
Organism: Abiotrophia defectiva (Prokaryotes > Bacteria > Bacilli > Abiotrophia)
Genes are placed on KEGG's reference pathway by orthology. The organism may not use every step.
Only part of this genome's gene assignments is listed here.
Class: Metabolism > Xenobiotics biodegradation and metabolism

Reactions
Acrylamide => Acrylic acid. Acrylic acid + Ammonia <=> Acrylamide + H2O (R05551, EC 3.5.1.4). Catalysed by amidase: FOC79_03030.
3-Vinylcatechol => 2-Hydroxy-6-oxoocta-2,4,7-trienoate. 3-Vinylcatechol + Oxygen <=> 2-Hydroxy-6-oxoocta-2,4,7-trienoate (R05404, EC 1.13.11.2). Catalysed by catechol 2,3-dioxygenase: FOC79_06425.
2-Phenylacetamide => Phenylacetic acid. 2-Phenylacetamide + H2O <=> Phenylacetic acid + Ammonia (R02540, EC 3.5.1.4). Catalysed by amidase: FOC79_03030.
